Organism: Pan troglodytes. Proteins placed by automatic annotation (unreviewed entries).

Sub-pathway: D-ribose 5-phosphate from D-ribulose 5-phosphate (non-oxidative stage)
Step 1 of 1: ribose-5-phosphate isomerase (EC 5.3.1.6). Genes: RPIA (A0A2I3S966)
  aldehydo-D-ribose 5-phosphate = D-ribulose 5-phosphate [RHEA:14657]

Sub-pathway: D-glyceraldehyde 3-phosphate and beta-D-fructose 6-phosphate from D-ribose 5-phosphate and D-xylulose 5-phosphate (non-oxidative stage)
Step 2 of 3: transaldolase (EC 2.2.1.2). Genes: TALDO1 (H2Q2V7)
  D-sedoheptulose 7-phosphate + D-glyceraldehyde 3-phosphate = D-erythrose 4-phosphate + beta-D-fructose 6-phosphate [RHEA:17053]

Sub-pathway: D-ribulose 5-phosphate from D-glucose 6-phosphate (oxidative stage)
Step 1 of 3: glucose-6-phosphate dehydrogenase (NADP(+)) (EC 1.1.1.49); glucose-6-phosphate dehydrogenase [NAD(P)(+)] (EC 1.1.1.363). Genes: G6PD (H2QZB3), ENSPTRG00000042671.1 (A0A2I3T5K3)
  D-glucose 6-phosphate + NADP(+) = 6-phospho-D-glucono-1,5-lactone + NADPH + H(+) [RHEA:15841]
Step 2 of 3: 6-phosphogluconolactonase (EC 3.1.1.31). Genes: PGLS (H2QFR4)
  6-phospho-D-glucono-1,5-lactone + H2O = 6-phospho-D-gluconate + H(+) [RHEA:12556]
Step 2 of 3: 6-phosphogluconolactonase (EC 3.1.1.31); glucose-6-phosphate dehydrogenase (NADP(+)) (EC 1.1.1.49); glucose-6-phosphate dehydrogenase [NAD(P)(+)] (EC 1.1.1.363); glucose 1-dehydrogenase [NAD(P)(+)] (EC 1.1.1.47). Genes: H6PD (A0A2I3S0D0)
  6-phospho-D-glucono-1,5-lactone + H2O = 6-phospho-D-gluconate + H(+) [RHEA:12556]
  D-glucose 6-phosphate + NADP(+) = 6-phospho-D-glucono-1,5-lactone + NADPH + H(+) [RHEA:15841]
  D-glucose 6-phosphate + NAD(+) = 6-phospho-D-glucono-1,5-lactone + NADH + H(+) [RHEA:38215]
  2-deoxy-D-glucose 6-phosphate + NAD(+) = 2-deoxy-6-phospho-D-glucono-1,5-lactone + NADH + H(+) [RHEA:62064]
  D-galactose 6-phosphate + NAD(+) = 6-phospho-D-galactono-1,5-lactone + NADH + H(+) [RHEA:62076]
  D-glucose + NADP(+) = D-glucono-1,5-lactone + NADPH + H(+) [RHEA:14405]
  2-deoxy-D-glucose 6-phosphate + NADP(+) = 2-deoxy-6-phospho-D-glucono-1,5-lactone + NADPH + H(+) [RHEA:62068]
  D-glucosamine 6-phosphate + NADP(+) = 2-amino-2-deoxy-6-phospho-D-glucono-1,5-lactone + NADPH + 2 H(+) [RHEA:62088]
  D-glucose + NAD(+) = D-glucono-1,5-lactone + NADH + H(+) [RHEA:14293]
  D-galactose 6-phosphate + NADP(+) = 6-phospho-D-galactono-1,5-lactone + NADPH + H(+) [RHEA:62072]
  D-glucose 6-sulfate + NADP(+) = 6-sulfo-D-glucono-1,5-lactone + NADPH + H(+) [RHEA:62080]
Step 2 of 3: 6-phosphogluconolactonase (EC 3.1.1.31); glucose-6-phosphate dehydrogenase (NADP(+)) (EC 1.1.1.49); glucose-6-phosphate dehydrogenase [NAD(P)(+)] (EC 1.1.1.363); glucose 1-dehydrogenase [NAD(P)(+)] (EC 1.1.1.47). Genes: H6PD (H2PXY5)
  6-phospho-D-glucono-1,5-lactone + H2O = 6-phospho-D-gluconate + H(+) [RHEA:12556]
  D-glucose 6-phosphate + NADP(+) = 6-phospho-D-glucono-1,5-lactone + NADPH + H(+) [RHEA:15841]
  D-glucose 6-phosphate + NAD(+) = 6-phospho-D-glucono-1,5-lactone + NADH + H(+) [RHEA:38215]
  D-galactose 6-phosphate + NADP(+) = 6-phospho-D-galactono-1,5-lactone + NADPH + H(+) [RHEA:62072]
  D-galactose 6-phosphate + NAD(+) = 6-phospho-D-galactono-1,5-lactone + NADH + H(+) [RHEA:62076]
  D-glucosamine 6-phosphate + NADP(+) = 2-amino-2-deoxy-6-phospho-D-glucono-1,5-lactone + NADPH + 2 H(+) [RHEA:62088]
  D-glucose + NAD(+) = D-glucono-1,5-lactone + NADH + H(+) [RHEA:14293]
  D-glucose + NADP(+) = D-glucono-1,5-lactone + NADPH + H(+) [RHEA:14405]
  D-glucose 6-sulfate + NADP(+) = 6-sulfo-D-glucono-1,5-lactone + NADPH + H(+) [RHEA:62080]
  2-deoxy-D-glucose 6-phosphate + NADP(+) = 2-deoxy-6-phospho-D-glucono-1,5-lactone + NADPH + H(+) [RHEA:62068]
  2-deoxy-D-glucose 6-phosphate + NAD(+) = 2-deoxy-6-phospho-D-glucono-1,5-lactone + NADH + H(+) [RHEA:62064]
Step 2 of 3: 6-phosphogluconolactonase (EC 3.1.1.31); glucose-6-phosphate dehydrogenase (NADP(+)) (EC 1.1.1.49); glucose-6-phosphate dehydrogenase [NAD(P)(+)] (EC 1.1.1.363); glucose 1-dehydrogenase [NAD(P)(+)] (EC 1.1.1.47). Genes: H6PD (A0A2I3TAB7)
  6-phospho-D-glucono-1,5-lactone + H2O = 6-phospho-D-gluconate + H(+) [RHEA:12556]
  D-glucose 6-phosphate + NADP(+) = 6-phospho-D-glucono-1,5-lactone + NADPH + H(+) [RHEA:15841]
  D-glucose 6-phosphate + NAD(+) = 6-phospho-D-glucono-1,5-lactone + NADH + H(+) [RHEA:38215]
  D-glucosamine 6-phosphate + NADP(+) = 2-amino-2-deoxy-6-phospho-D-glucono-1,5-lactone + NADPH + 2 H(+) [RHEA:62088]
  D-galactose 6-phosphate + NAD(+) = 6-phospho-D-galactono-1,5-lactone + NADH + H(+) [RHEA:62076]
  D-glucose + NADP(+) = D-glucono-1,5-lactone + NADPH + H(+) [RHEA:14405]
  2-deoxy-D-glucose 6-phosphate + NADP(+) = 2-deoxy-6-phospho-D-glucono-1,5-lactone + NADPH + H(+) [RHEA:62068]
  2-deoxy-D-glucose 6-phosphate + NAD(+) = 2-deoxy-6-phospho-D-glucono-1,5-lactone + NADH + H(+) [RHEA:62064]
  D-glucose + NAD(+) = D-glucono-1,5-lactone + NADH + H(+) [RHEA:14293]
  D-glucose 6-sulfate + NADP(+) = 6-sulfo-D-glucono-1,5-lactone + NADPH + H(+) [RHEA:62080]
  D-galactose 6-phosphate + NADP(+) = 6-phospho-D-galactono-1,5-lactone + NADPH + H(+) [RHEA:62072]
Step 3 of 3: phosphogluconate dehydrogenase (NADP(+)-dependent, decarboxylating) (EC 1.1.1.44). Genes: G2HIJ0, PGD (K7C115), ENSPTRG00000049795.1 (A0A2I3RVU9)
  6-phospho-D-gluconate + NADP(+) = D-ribulose 5-phosphate + CO2 + NADPH [RHEA:10116]

Not placed at a step:
Other members. Genes: RPIA (H2QIB4), TALDO1 (K7AAC6), H6PD (K7B9V5), PGLS (K7DKC4), G6PD (A0A2I3S0K7), PGD (A0ACM8R954)

Pathway: pentose phosphate pathway (carbohydrate degradation) in Pan troglodytes.
